Organism: Nesterenkonia aurantiaca. Proteins placed by automatic annotation (unreviewed entries).

Sub-pathway: nicotinate D-ribonucleotide from nicotinate
Step 1 of 1: nicotinate phosphoribosyltransferase (EC 6.3.4.21). Genes: EV640_104156 (A0A4R7G4D3)
  5-phospho-alpha-D-ribose 1-diphosphate + nicotinate + ATP + H2O = nicotinate beta-D-ribonucleotide + ADP + phosphate + diphosphate [RHEA:36163]

Sub-pathway: quinolinate from iminoaspartate
Step 1 of 1: quinolinate synthase (EC 2.5.1.72). Genes: nadA (EV640_104210, A0A4R7G457)
  iminosuccinate + dihydroxyacetone phosphate = quinolinate + phosphate + 2 H2O + H(+) [RHEA:25888]

Sub-pathway: nicotinate D-ribonucleotide from quinolinate
Step 1 of 1: nicotinate-nucleotide diphosphorylase (carboxylating) (EC 2.4.2.19). Genes: EV640_104211 (A0A4R7G499)
  nicotinate beta-D-ribonucleotide + CO2 + diphosphate = quinolinate + 5-phospho-alpha-D-ribose 1-diphosphate + 2 H(+) [RHEA:12733]

Sub-pathway: deamido-NAD(+) from nicotinate D-ribonucleotide
Step 1 of 1: nicotinate-nucleotide adenylyltransferase (EC 2.7.7.18). Genes: nadD (EV640_10796, A0A4R7G0H8)
  nicotinate beta-D-ribonucleotide + ATP + H(+) = deamido-NAD(+) + diphosphate [RHEA:22860]

Sub-pathway: NAD(+) from deamido-NAD(+) (ammonia route)
Step 1 of 1: NAD(+) synthase (EC 6.3.1.5). Genes: nadE (EV640_101415, A0A4R7G867)
  deamido-NAD(+) + NH4(+) + ATP = AMP + diphosphate + NAD(+) + H(+) [RHEA:21188]

Pathway: NAD(+) biosynthesis (cofactor biosynthesis) in Nesterenkonia aurantiaca.
